Type III secretion system in Vibrio anguillarum M3

Genome GCF_000462975.1 (Gammaproteobacteria); 6 of 37 orthologous groups present.

- FlgN, Flagellar biosynthesis/type III secretory pathway chaperone FlgN (COG3418): N175_RS04760 (WP_013856246.1, 141 aa)
- MltE, Lytic murein transglycosylase or regulatory protein (may contain LysM/invasin domain), includes type III secretion system proteins IagB/IpgF/YsaH (COG0741): N175_RS04635 (WP_013856225.1, 523 aa), N175_RS11590 (WP_038148931.1, 649 aa), N175_RS13165 (WP_013857830.1, 376 aa)
- SctG, Type III secretion system pilotin YscW/InvH/MxiM, SctG/YbaY family (COG3126): N175_RS05875 (WP_017044405.1, 143 aa)
- SctL, Flagellar biosynthesis/Type III secretion system stator protein FliH/YscL/OrgB/HrpE, SctL family (COG1317): N175_RS05160 (WP_013856311.1, 267 aa)
- SctN, Flagellar biosynthesis/Type III secretion system ATPase FliI/YscN/InvC/EscN, SctN family (COG1157): N175_RS05165 (WP_013856312.1, 440 aa)
- SctQ, Flagellar biosynthesis/Type III secretion system protein FliN/YscQ/SpaO/HrcQ, SctQ family (COG1886): N175_RS05190 (WP_013856318.1, 136 aa)
Not found in this genome: LcrH (COG6021), LcrQ (COG6030), SctA (COG6009), SctB (COG6010), SctD (COG6011), SctE (COG5613), SctF (COG6012), SctI (COG6013), SctJ (COG4669), SctK (COG6014), SctO (COG6015), SctP (COG6016), SctR (COG4790), SctS (COG4794), SctT (COG4791), SctU (COG4792), SctV (COG4789), SctW (COG6017), SycN (COG6023), TyeA (COG6024), YlqH (COG2257), YopE (COG6025), YopH (COG5599), YopM (COG4886), YopP (COG6026), YopR (COG6028), YopT (COG6029), YscB (COG6020), YscE (COG6019), YscG (COG6018), YscX (COG6022)
